Organism: Prolemur simus. Proteins placed by automatic annotation (unreviewed entries).

Sub-pathway: CDP-diacylglycerol from sn-glycerol 3-phosphate
Step 1 of 3: glycerol-3-phosphate 1-O-acyltransferase (EC 2.3.1.15). Genes: GPAM (A0A8C8ZZP7)
  sn-glycerol 3-phosphate + an acyl-CoA = a 1-acyl-sn-glycero-3-phosphate + CoA [RHEA:15325]
  sn-glycerol 3-phosphate + hexadecanoyl-CoA = 1-hexadecanoyl-sn-glycero-3-phosphate + CoA [RHEA:35723]
  sn-glycerol 3-phosphate + (9Z)-octadecenoyl-CoA = 1-(9Z-octadecenoyl)-sn-glycero-3-phosphate + CoA [RHEA:37199]
  dodecanoyl-CoA + sn-glycerol 3-phosphate = 1-dodecanoyl-sn-glycerol 3-phosphate + CoA [RHEA:35727]
  (9Z,12Z)-octadecadienoyl-CoA + sn-glycerol 3-phosphate = 1-(9Z,12Z)-octadecadienoyl-sn-glycero-3-phosphate + CoA [RHEA:37203]
  sn-glycerol 3-phosphate + octadecanoyl-CoA = 1-octadecanoyl-sn-glycero-3-phosphate + CoA [RHEA:37195]
  1-acyl-sn-glycero-3-phospho-(1'-sn-glycerol) + an acyl-CoA = a 1,2-diacyl-sn-glycero-3-phospho-(1'-sn-glycerol) + CoA [RHEA:33203]
Step 1 of 3: glycerol-3-phosphate 1-O-acyltransferase (EC 2.3.1.15). Genes: GPAM (A0A8C9A3Q8)
  sn-glycerol 3-phosphate + an acyl-CoA = a 1-acyl-sn-glycero-3-phosphate + CoA [RHEA:15325]
  sn-glycerol 3-phosphate + hexadecanoyl-CoA = 1-hexadecanoyl-sn-glycero-3-phosphate + CoA [RHEA:35723]
  sn-glycerol 3-phosphate + (9Z)-octadecenoyl-CoA = 1-(9Z-octadecenoyl)-sn-glycero-3-phosphate + CoA [RHEA:37199]
  (9Z,12Z)-octadecadienoyl-CoA + sn-glycerol 3-phosphate = 1-(9Z,12Z)-octadecadienoyl-sn-glycero-3-phosphate + CoA [RHEA:37203]
  dodecanoyl-CoA + sn-glycerol 3-phosphate = 1-dodecanoyl-sn-glycerol 3-phosphate + CoA [RHEA:35727]
  sn-glycerol 3-phosphate + octadecanoyl-CoA = 1-octadecanoyl-sn-glycero-3-phosphate + CoA [RHEA:37195]
  1-acyl-sn-glycero-3-phospho-(1'-sn-glycerol) + an acyl-CoA = a 1,2-diacyl-sn-glycero-3-phospho-(1'-sn-glycerol) + CoA [RHEA:33203]
Step 3 of 3: phosphatidate cytidylyltransferase (EC 2.7.7.41). Genes: TAMM41 (A0A8C8Y9L0)
  a 1,2-diacyl-sn-glycero-3-phosphate + CTP + H(+) = a CDP-1,2-diacyl-sn-glycerol + diphosphate [RHEA:16229]
Step 3 of 3: phosphatidate cytidylyltransferase (EC 2.7.7.41). Genes: CDS2 (A0A8C9DII5)
  a 1,2-diacyl-sn-glycero-3-phosphate + CTP + H(+) = a CDP-1,2-diacyl-sn-glycerol + diphosphate [RHEA:16229]
  1-hexadecanoyl-2-(5Z,8Z,11Z,14Z-eicosatetraenoyl)-sn-glycero-3-phosphate + CTP + H(+) = 1-hexadecanoyl-2-(5Z,8Z,11Z,14Z-eicosatetraenoyl)-sn-glycero-3-cytidine-5'-diphosphate + diphosphate [RHEA:45652]
  1,2-di-(9Z-octadecenoyl)-sn-glycero-3-phosphate + CTP + H(+) = 1,2-di-(9Z-octadecenoyl)-sn-glycero-3-cytidine-5'-diphosphate + diphosphate [RHEA:45676]
  1,2-di-(5Z,8Z,11Z,14Z)-eicosatetraenoyl-sn-glycero-3-phosphate + CTP + H(+) = 1,2-di-(5Z,8Z,11Z,14Z-eicosatetraenoyl)-sn-glycero-3-cytidine-5'-diphosphate + diphosphate [RHEA:45656]
  1-octadecanoyl-2-(9Z-octadecenoyl)-sn-glycero-3-phosphate + CTP + H(+) = 1-octadecanoyl-2-(9Z-octadecenoyl)-sn-glycero-3-cytidine-5'-diphosphate + diphosphate [RHEA:45664]
  1-octadecanoyl-2-(9Z,12Z-octadecadienoyl)-sn-glycero-3-phosphate + CTP + H(+) = 1-octadecanoyl-2-(9Z,12Z-octadecadienoyl)-sn-glycero-3-cytidine-5'-diphosphate + diphosphate [RHEA:45660]
  1-octadecanoyl-2-(5Z,8Z,11Z,14Z-eicosatetraenoyl)-sn-glycero-3-phosphate + CTP + H(+) = 1-octadecanoyl-2-(5Z,8Z,11Z,14Z-eicosatetraenoyl)-sn-glycero-3-cytidine-5'-diphosphate + diphosphate [RHEA:45648]
  1-octadecanoyl-2-(4Z,7Z,10Z,13Z,16Z,19Z-docosahexaenoyl)-sn-glycero-3-phosphate + CTP + H(+) = 1-octadecanoyl-2-(4Z,7Z,10Z,13Z,16Z,19Z-docosahexaenoyl)-sn-glycero-3-cytidine-5'-diphosphate + diphosphate [RHEA:45668]
  1,2-di-(9Z,12Z-octadecadienoyl)-sn-glycero-3-phosphate + CTP + H(+) = 1,2-di-(9Z,12Z-octadecadienoyl)-sn-glycero-3-cytidine-5'-diphosphate + diphosphate [RHEA:45672]
Step 3 of 3: phosphatidate cytidylyltransferase (EC 2.7.7.41). Genes: CDS1 (A0A8C9AD83)
  a 1,2-diacyl-sn-glycero-3-phosphate + CTP + H(+) = a CDP-1,2-diacyl-sn-glycerol + diphosphate [RHEA:16229]
  1,2-di-(5Z,8Z,11Z,14Z)-eicosatetraenoyl-sn-glycero-3-phosphate + CTP + H(+) = 1,2-di-(5Z,8Z,11Z,14Z-eicosatetraenoyl)-sn-glycero-3-cytidine-5'-diphosphate + diphosphate [RHEA:45656]
  1,2-di-(9Z,12Z-octadecadienoyl)-sn-glycero-3-phosphate + CTP + H(+) = 1,2-di-(9Z,12Z-octadecadienoyl)-sn-glycero-3-cytidine-5'-diphosphate + diphosphate [RHEA:45672]
  1-octadecanoyl-2-(5Z,8Z,11Z,14Z-eicosatetraenoyl)-sn-glycero-3-phosphate + CTP + H(+) = 1-octadecanoyl-2-(5Z,8Z,11Z,14Z-eicosatetraenoyl)-sn-glycero-3-cytidine-5'-diphosphate + diphosphate [RHEA:45648]
  1-octadecanoyl-2-(9Z,12Z-octadecadienoyl)-sn-glycero-3-phosphate + CTP + H(+) = 1-octadecanoyl-2-(9Z,12Z-octadecadienoyl)-sn-glycero-3-cytidine-5'-diphosphate + diphosphate [RHEA:45660]
  1,2-di-(9Z-octadecenoyl)-sn-glycero-3-phosphate + CTP + H(+) = 1,2-di-(9Z-octadecenoyl)-sn-glycero-3-cytidine-5'-diphosphate + diphosphate [RHEA:45676]
  1-octadecanoyl-2-(9Z-octadecenoyl)-sn-glycero-3-phosphate + CTP + H(+) = 1-octadecanoyl-2-(9Z-octadecenoyl)-sn-glycero-3-cytidine-5'-diphosphate + diphosphate [RHEA:45664]
  1-octadecanoyl-2-(4Z,7Z,10Z,13Z,16Z,19Z-docosahexaenoyl)-sn-glycero-3-phosphate + CTP + H(+) = 1-octadecanoyl-2-(4Z,7Z,10Z,13Z,16Z,19Z-docosahexaenoyl)-sn-glycero-3-cytidine-5'-diphosphate + diphosphate [RHEA:45668]
  1-hexadecanoyl-2-(5Z,8Z,11Z,14Z-eicosatetraenoyl)-sn-glycero-3-phosphate + CTP + H(+) = 1-hexadecanoyl-2-(5Z,8Z,11Z,14Z-eicosatetraenoyl)-sn-glycero-3-cytidine-5'-diphosphate + diphosphate [RHEA:45652]
Step 3 of 3: phosphatidate cytidylyltransferase (EC 2.7.7.41). Genes: CDS1 (A0A8C9A1D9)
  a 1,2-diacyl-sn-glycero-3-phosphate + CTP + H(+) = a CDP-1,2-diacyl-sn-glycerol + diphosphate [RHEA:16229]
  1-octadecanoyl-2-(9Z-octadecenoyl)-sn-glycero-3-phosphate + CTP + H(+) = 1-octadecanoyl-2-(9Z-octadecenoyl)-sn-glycero-3-cytidine-5'-diphosphate + diphosphate [RHEA:45664]
  1-octadecanoyl-2-(4Z,7Z,10Z,13Z,16Z,19Z-docosahexaenoyl)-sn-glycero-3-phosphate + CTP + H(+) = 1-octadecanoyl-2-(4Z,7Z,10Z,13Z,16Z,19Z-docosahexaenoyl)-sn-glycero-3-cytidine-5'-diphosphate + diphosphate [RHEA:45668]
  1,2-di-(9Z-octadecenoyl)-sn-glycero-3-phosphate + CTP + H(+) = 1,2-di-(9Z-octadecenoyl)-sn-glycero-3-cytidine-5'-diphosphate + diphosphate [RHEA:45676]
  1-hexadecanoyl-2-(5Z,8Z,11Z,14Z-eicosatetraenoyl)-sn-glycero-3-phosphate + CTP + H(+) = 1-hexadecanoyl-2-(5Z,8Z,11Z,14Z-eicosatetraenoyl)-sn-glycero-3-cytidine-5'-diphosphate + diphosphate [RHEA:45652]
  1,2-di-(9Z,12Z-octadecadienoyl)-sn-glycero-3-phosphate + CTP + H(+) = 1,2-di-(9Z,12Z-octadecadienoyl)-sn-glycero-3-cytidine-5'-diphosphate + diphosphate [RHEA:45672]
  1,2-di-(5Z,8Z,11Z,14Z)-eicosatetraenoyl-sn-glycero-3-phosphate + CTP + H(+) = 1,2-di-(5Z,8Z,11Z,14Z-eicosatetraenoyl)-sn-glycero-3-cytidine-5'-diphosphate + diphosphate [RHEA:45656]
  1-octadecanoyl-2-(5Z,8Z,11Z,14Z-eicosatetraenoyl)-sn-glycero-3-phosphate + CTP + H(+) = 1-octadecanoyl-2-(5Z,8Z,11Z,14Z-eicosatetraenoyl)-sn-glycero-3-cytidine-5'-diphosphate + diphosphate [RHEA:45648]
  1-octadecanoyl-2-(9Z,12Z-octadecadienoyl)-sn-glycero-3-phosphate + CTP + H(+) = 1-octadecanoyl-2-(9Z,12Z-octadecadienoyl)-sn-glycero-3-cytidine-5'-diphosphate + diphosphate [RHEA:45660]

Pathway: CDP-diacylglycerol biosynthesis (phospholipid metabolism) in Prolemur simus.
